One subsystem of 83262.18 (emmamglass/ProbioticsAndWomensHealth), a genome-scale metabolic model of Mycobacteroides immunogenum: 9 reactions and 15 genes.
The model file names no subsystems; reactions are grouped by the subsystem or pathway that their identifiers have in BiGG, VMH, KEGG or MetaCyc, so a group may be only a fragment of its pathway.
The model names genes by KEGG entries, such as chro:CXB49_00465. These are probably homologs, not this organism's own genes.

1. L-lysine 6-monooxygenase (NADPH), EC 1.14.13.59
   NADPH + O2 + L-Lysine -> N6-Hydroxy-L-lysine + H2O + NADP  (cytosol)
   Genes: chro:CXB49_00465 or ara:Arad_8229

2. Acetyl-CoA:N6-hydroxy-L-lysine 6-acetyltransferase, EC 2.3.1.102
   Acetyl-CoA + N6-Hydroxy-L-lysine -> N6-Acetyl-N6-hydroxylysine + CoA  (cytosol)
   Genes: kuy:FY550_02640

3. glutarate-semialdehyde:NAD+ oxidoreductase, EC 1.2.1.20
   5-Oxopentanoate + H2O + NAD <-> Glutarate + NADH + 2 H+  (cytosol)
   Genes: miz:BAB75_25090 or miz:BAB75_24740 or miz:BAB75_18940 or miz:BAB75_24105 or jme:EEW87_003360 or tpr:Tpau_3952 or haly:HYG82_12785

4. 2,5-Diaminohexanoate:NAD+ oxidoreductase (deaminating), EC 1.4.1.12
   2,5-Diaminohexanoate + H2O + NAD <-> 2-Amino-5-oxohexanoate + NADH + NH3 + H+  (cytosol)
   Genes: miz:BAB75_26115 or miz:BAB75_01570 or miz:BAB75_05545

5. 2,5-Diaminohexanoate:NADP+ oxidoreductase (deaminating), EC 1.4.1.12
   H2O + NADP + 2,5-Diaminohexanoate <-> NADPH + NH3 + H+ + 2-Amino-5-oxohexanoate  (cytosol)
   Genes: miz:BAB75_26115 or miz:BAB75_01570 or miz:BAB75_05545

6. L-Pipecolate:NAD+ 2-oxidoreductase, EC 1.5.1.1, 1.5.1.21
   L-Pipecolate + NAD <-> delta1-Piperideine-2-carboxylate + NADH + H+  (cytosol)
   Genes: mabb:MASS_0271

7. L-Pipecolate:NADP+ 2-oxidoreductase, EC 1.5.1.1, 1.5.1.21
   NADP + L-Pipecolate <-> NADPH + H+ + delta1-Piperideine-2-carboxylate  (cytosol)
   Genes: mabb:MASS_0271

8. 4-Trimethylammoniobutanoate,2-oxoglutarate:oxygen oxidoreductase (3-hydroxylating), EC 1.14.11.1
   gamma-butyrobetaine + O2 + 2-Oxoglutarate -> D-Carnitine + CO2 + Succinate  (cytosol)
   Genes: kal:KALB_3391

9. L-2-Aminoadipate-6-Semialdehyde:Nad+ 6-Oxidoreductase
   H2O + NAD + Allysine <-> NADH + 2 H+ + L-2-Aminoadipate  (cytosol)

Genes: chro:CXB49_00465, ara:Arad_8229, miz:BAB75_25090, miz:BAB75_24740, miz:BAB75_18940, miz:BAB75_24105, jme:EEW87_003360, tpr:Tpau_3952, haly:HYG82_12785, miz:BAB75_26115, miz:BAB75_01570, miz:BAB75_05545, mabb:MASS_0271, kal:KALB_3391, kuy:FY550_02640

Subsystem: Lysine degradation